Spermidine biosynthesis in Thermodesulfovibrio yellowstonii DSM 11347

Class: Amine and polyamine biosynthesis. Proteins placed by automatic annotation (unreviewed entries).

Sub-pathway: spermidine from putrescine
Step 1 of 1: spermidine synthase (EC 2.5.1.16). Genes: speE (THEYE_A1761, B5YH62)
  S-adenosyl 3-(methylsulfanyl)propylamine + putrescine = S-methyl-5'-thioadenosine + spermidine + H(+) [RHEA:12721]
Step 1 of 1: spermidine synthase (EC 2.5.1.16); thermospermine synthase (EC 2.5.1.79). Genes: speE (THEYE_A0246, B5YI29)
  S-adenosyl 3-(methylsulfanyl)propylamine + putrescine = S-methyl-5'-thioadenosine + spermidine + H(+) [RHEA:12721]
  S-adenosyl 3-(methylsulfanyl)propylamine + spermidine = thermospermine + S-methyl-5'-thioadenosine + H(+) [RHEA:30515]
